# Nutrient uptake > metal homeostasis > copper > regulation > bHLH-Ib-class iron/copper homeostasis regulator

Organism: Elaeis guineensis
Source: MapMan bin assignment (PLAZA 5.0)

Genes assigned to this bin (1):
- p5.00_sc00022_p0057

Identifier: 25.4.3.1.3
Parent bin: Nutrient uptake > metal homeostasis > copper > regulation
